Organism: Chloropicon primus. Proteins placed by automatic annotation (unreviewed entries).

Other members. Genes: A3770_02p16370 (A0A5B8MFA9)

Pathway: pyridoxal 5'-phosphate salvage (cofactor metabolism) in Chloropicon primus.
